A KEGG organism pathway
Organism: Conchiformibius steedae (Prokaryotes > Bacteria > Betaproteobacteria > Conchiformibius)
Projected from a reference pathway through KEGG orthologs, so not all of it need apply to this organism.
Only part of this genome's gene assignments is listed here.

Interactions and regulation (reference wiring, genes placed by orthology)
Nitrate/Nitrite is linked to H3L98_01205 [narX] (relation type not given).
Nitrogen is linked to H3L98_09795 [ntrY] (relation type not given).
H3L98_07840 [pilS] activates the complex of H3L98_07845 [pilR] + rpoN by phosphorylation.
H3L98_06190 [cheA]/H3L98_09505 [cheA] activates H3L98_06195 [cheY] by phosphorylation.

Genes
H3L98_01265: nitrate reductase subunit alpha [K00370; EC 1.7.5.1, 1.7.99.-]
narH (H3L98_01260): nitrate reductase subunit beta [K00371; EC 1.7.5.1, 1.7.99.-]
narI (H3L98_01250): respiratory nitrate reductase subunit gamma [K00374; EC 1.7.5.1, 1.7.99.-]
ccoN (H3L98_08760): cytochrome-c oxidase, cbb3-type subunit I [K00404; EC 7.1.1.9]
ccoO (H3L98_08755): cytochrome c oxidase cbb3-type subunit II [K00405]
ccoP (H3L98_08745): cytochrome c oxidase cbb3-type subunit III [K00406]
petA (H3L98_05665): ubiquinol-cytochrome c reductase iron-sulfur subunit [K00411; EC 7.1.1.8]
H3L98_05660: cytochrome bc complex cytochrome b subunit [K00412]
glnD (H3L98_05325): [protein-PII] uridylyltransferase [K00990; EC 2.7.7.59]
wecB (H3L98_05425): UDP-N-acetylglucosamine 2-epimerase (non-hydrolyzing) [K01791; EC 5.1.3.14]
glnA (H3L98_04210): type I glutamate--ammonia ligase [K01915; EC 6.3.1.2]
dnaA (H3L98_00340): chromosomal replication initiator protein DnaA [K02313]
wecC (H3L98_05430): UDP-N-acetyl-D-mannosamine dehydrogenase [K02472; EC 1.1.1.336]
H3L98_07845: sigma-54-dependent Fis family transcriptional regulator [K02667]
H3L98_07840: HAMP domain-containing histidine kinase [K02668; EC 2.7.13.3]
rpoN (H3L98_06300): RNA polymerase sigma-54 factor [K03092]
H3L98_06190: sensor histidine kinase [K03407; EC 2.7.13.3]
H3L98_09505: Hpt domain-containing protein [K03407; EC 2.7.13.3]
H3L98_06195: response regulator [K03413]
H3L98_04275: DegQ family serine endoprotease [K04771; EC 3.4.21.107]
H3L98_01205: type IV pili methyl-accepting chemotaxis transducer N-terminal domain-containing protein [K07673; EC 2.7.13.3]
H3L98_09795: PAS domain-containing sensor histidine kinase [K13598; EC 2.7.13.3]
H3L98_06380: polysaccharide biosynthesis tyrosine autokinase [K16692; EC 2.7.10.3]
H3L98_01480: low molecular weight phosphotyrosine protein phosphatase [K25307; EC 3.1.3.48]
H3L98_06385: protein tyrosine phosphatase [K25307; EC 3.1.3.48]

This pathway is Two-component system - Conchiformibius steedae.
KEGG pathway cste02020
Class: Environmental Information Processing > Signal transduction
